Protein modification > glycosylation > N-linked glycosylation > complex N-glycan maturation > class-II alpha-mannosidase II
Trochodendron aralioides, MapMan bin assignment (PLAZA 5.0)

Identifier: 18.1.1.6.4
Parent bin: Protein modification > glycosylation > N-linked glycosylation > complex N-glycan maturation

Genes assigned to this bin (3):
- TAR371G0342
- TAR629G1000
- TAR629G3200
